Organism: Nitrosopumilus adriaticus. Proteins placed by automatic annotation (unreviewed entries).

Sub-pathway: AMP from IMP
Step 1 of 2: adenylosuccinate synthase (EC 6.3.4.4). Genes: purA (NADRNF5_0459, A0A0D5C1E2)
  IMP + L-aspartate + GTP = N(6)-(1,2-dicarboxyethyl)-AMP + GDP + phosphate + 2 H(+) [RHEA:15753]
Step 2 of 2: adenylosuccinate lyase (EC 4.3.2.2). Genes: NADRNF5_0425 (A0A0D5C073)
  N(6)-(1,2-dicarboxyethyl)-AMP = fumarate + AMP [RHEA:16853]
  (2S)-2-[5-amino-1-(5-phospho-beta-D-ribosyl)imidazole-4-carboxamido]succinate = 5-amino-1-(5-phospho-beta-D-ribosyl)imidazole-4-carboxamide + fumarate [RHEA:23920]

Pathway: AMP biosynthesis via de novo pathway (purine metabolism) in Nitrosopumilus adriaticus.
